Pathway: Other types of O-glycan biosynthesis - Chaetura pelagica (chimney swift)
KEGG pathway cpea00514
Organism: Chaetura pelagica (chimney swift) (Eukaryotes > Animals > Birds > other Neoaves)
Genes are placed on KEGG's reference pathway by orthology. The organism may not use every step.
Class: Metabolism > Glycan biosynthesis and metabolism

O-linked glycosylation is the attachment of monosaccharides to the hydroxyl groups of amino acids, mostly serine and threonine, and is found in eukaryotes, archaea and bacteria. O-glycans exhibit diverse types of modifications where the innermost monosaccharide is N-acetylgalactosamine (map00512), mannose in mammals (map00515), and others (this map) including N-acetylglucosamine, fucose, glucose, galactose, mannose in yeast and arabinose in plants.

## Reactions
* UDP-alpha-D-galactose + Procollagen 5-hydroxy-L-lysine <=> UDP + 5-(D-Galactosyloxy)-L-lysine-procollagen (R03380, EC 2.4.1.50). Catalysed by collagen beta-1,O-galactosyltransferase: COLGALT2 (104386109).
* UDP-N-acetyl-D-galactosamine + [Protein]-L-serine <=> UDP + Tn antigen (R05907, EC 2.4.1.41). Catalysed by polypeptide N-acetylgalactosaminyltransferase: GALNT17 (104390057), GALNT2 (104394885), GALNT18 (104385745), GALNT6 (104396052), GALNT11 (104396185), GALNT13 (104391736), GALNT5 (104391745), GALNTL6 (104387281), GALNT7 (104387282), GALNT3 (104387367), GALNT8 (104397233), GALNT14 (104387556), GALNT1 (104387722), GALNT12 (104387737), GALNT15 (104397633), GALNT10 (104392698), GALNT16 (104397674), GALNT4 (104397977), GALNT9 (104388773).
* UDP-D-galactose + Tn antigen <=> UDP + Thomsen-Friedenreich antigen (R05908, EC 2.4.1.122). Catalysed by glycoprotein-N-acetylgalactosamine 3-beta-galactosyltransferase: 104385493, C1GALT1 (104386334); C1GALT1-specific chaperone 1: C1GALT1C1 (104388275).
* Dolichyl phosphate D-mannose + [Protein]-L-serine <=> Dolichyl phosphate + G13027 (R07620, EC 2.4.1.109). Catalysed by dolichyl-phosphate-mannose-protein mannosyltransferase: POMT1 (104389832), POMT2 (104385449).
* UDP-D-xylose + G13051 <=> UDP + G03532 (R09290, EC 2.4.2.42). Catalysed by UDP-D-xylose:beta-D-glucoside alpha-1,3-D-xylosyltransferase: GXYLT1 (104396435), GXYLT2 (104388071).
* GDP-L-fucose + [Protein]-L-serine <=> GDP + G13052 (R09295, EC 2.4.1.221). Catalysed by peptide-O-fucosyltransferase: POFUT1 (104385537).
* UDP-N-acetyl-D-glucosamine + G13052 <=> UDP + G13053 (R09296, EC 2.4.1.222). Catalysed by fringe: LFNG (104385272), MFNG (104396057), RFNG (104398572).
* CMP-N-acetylneuraminate + G13054 <=> CMP + G05914 (R09297, EC 2.4.3.6). Catalysed by N-acetyllactosaminide alpha-2,3-sialyltransferase (sialyltransferase 6): ST3GAL3 (104396707).
* CMP-N-acetylneuraminate + G13054 <=> CMP + G10982 (R09298, EC 2.4.3.1). Catalysed by beta-galactoside alpha-2,6-sialyltransferase (sialyltransferase 1): ST6GAL1 (104395379); beta-galactoside alpha-2,6-sialyltransferase (sialyltransferase 2): ST6GAL2 (104388959).
* UDP-D-galactose + G13053 <=> UDP + G13054 (R09299, EC 2.4.1.-). Catalysed by beta-1,4-galactosyltransferase 1: B4GALT1 (104391690); beta-1,4-galactosyltransferase 2: B4GALT2 (104396703); beta-1,4-galactosyltransferase 3: 104389260.
* UDP-N-acetyl-D-glucosamine + [Protein]-L-serine <=> UDP + G12573 (R09304, EC 2.4.1.255). Catalysed by protein O-GlcNAc transferase: OGT (104388232); EGF domain-specific O-GlcNAc transferase: EOGT (104388083).
* UDP-D-glucose + [Protein]-L-serine <=> UDP + G13051 (R09315, EC 2.4.1.376). Catalysed by EGF-domain serine glucosyl/xylosyltransferase: POGLUT1 (104395775).
* UDP-D-glucose + G13052 <=> UDP + G10981 (R09316, EC 2.4.1.-). Catalysed by UDP-glucose:O-linked fucose beta-1,3-glucosyltransferase: B3GLCT (104395909).
* UDP-D-xylose + G03532 <=> UDP + G10913 (R12637, EC 2.4.2.62). Catalysed by xylosyl alpha-1,3-xylosyltransferase: XXYLT1 (104392343).
